3-deoxy-D-manno-octulosonate biosynthesis in Mergibacter septicus

Class: Carbohydrate biosynthesis. Proteins placed by automatic annotation (unreviewed entries).

Sub-pathway: 3-deoxy-D-manno-octulosonate from D-ribulose 5-phosphate
Step 2 of 3: 3-deoxy-8-phosphooctulonate synthase (EC 2.5.1.55). Genes: kdsA (CEP48_03040, A0A8E3MFU9)
  D-arabinose 5-phosphate + phosphoenolpyruvate + H2O = 3-deoxy-alpha-D-manno-2-octulosonate-8-phosphate + phosphate [RHEA:14053]
